# Lysine biosynthesis - Bradyrhizobium ottawaense
KEGG pathway bot00300
Organism: Bradyrhizobium ottawaense (Prokaryotes > Bacteria > Alphaproteobacteria > Bradyrhizobium)
Derived from the reference map by orthology, which does not show that the pathway is active here.
Class: Metabolism > Amino acid metabolism

Lysine biosynthesis, succinyl-DAP pathway, aspartate => lysine (module M00016, complete in this genome)
1. L-Aspartate => 4-Phospho-L-aspartate. ATP + L-Aspartate <=> ADP + 4-Phospho-L-aspartate (R00480, EC 2.7.2.4). Catalysed by aspartate kinase: CIT37_13675.
2. 4-Phospho-L-aspartate => L-Aspartate 4-semialdehyde. L-Aspartate 4-semialdehyde + Orthophosphate + NADP+ <=> 4-Phospho-L-aspartate + NADPH + H+ (R02291, EC 1.2.1.11). Catalysed by aspartate-semialdehyde dehydrogenase: CIT37_11940, CIT37_30690.
3. L-Aspartate 4-semialdehyde => (2S,4S)-4-Hydroxy-2,3,4,5-tetrahydrodipicolinate. L-Aspartate 4-semialdehyde + Pyruvate <=> (2S,4S)-4-Hydroxy-2,3,4,5-tetrahydrodipicolinate + H2O (R10147, EC 4.3.3.7). Catalysed by 4-hydroxy-tetrahydrodipicolinate synthase: dapA (CIT37_28745), CIT37_18735, CIT37_27650, CIT37_08095, CIT37_34550, dapA (CIT37_18320), CIT37_35720.
4. (2S,4S)-4-Hydroxy-2,3,4,5-tetrahydrodipicolinate => 2,3,4,5-Tetrahydrodipicolinate. 2,3,4,5-Tetrahydrodipicolinate + NAD+ + H2O <=> (2S,4S)-4-Hydroxy-2,3,4,5-tetrahydrodipicolinate + NADH + H+ (R04198, EC 1.17.1.8). Catalysed by 4-hydroxy-tetrahydrodipicolinate reductase: dapB (CIT37_10955). Alternatively: 2,3,4,5-Tetrahydrodipicolinate + NADP+ + H2O <=> (2S,4S)-4-Hydroxy-2,3,4,5-tetrahydrodipicolinate + NADPH + H+ (R04199, EC 1.17.1.8). Catalysed by 4-hydroxy-tetrahydrodipicolinate reductase: dapB.
5. 2,3,4,5-Tetrahydrodipicolinate => N-Succinyl-2-L-amino-6-oxoheptanedioate. Succinyl-CoA + 2,3,4,5-Tetrahydrodipicolinate + H2O <=> CoA + N-Succinyl-2-L-amino-6-oxoheptanedioate (R04365, EC 2.3.1.117). Catalysed by 2,3,4,5-tetrahydropyridine-2,6-dicarboxylate N-succinyltransferase: dapD (CIT37_08335).
6. N-Succinyl-2-L-amino-6-oxoheptanedioate <=> N-Succinyl-LL-2,6-diaminoheptanedioate. N-Succinyl-LL-2,6-diaminoheptanedioate + 2-Oxoglutarate <=> N-Succinyl-2-L-amino-6-oxoheptanedioate + L-Glutamate (R04475, EC 2.6.1.17). Catalysed by acetylornithine/N-succinyldiaminopimelate aminotransferase: CIT37_08780, CIT37_30980; N-succinyldiaminopimelate aminotransferase: CIT37_34900, CIT37_11335.
7. N-Succinyl-LL-2,6-diaminoheptanedioate => LL-2,6-Diaminoheptanedioate. N-Succinyl-LL-2,6-diaminoheptanedioate + H2O <=> Succinate + LL-2,6-Diaminoheptanedioate (R02734, EC 3.5.1.18). Catalysed by succinyl-diaminopimelate desuccinylase: dapE (CIT37_08345), CIT37_35740.
8. LL-2,6-Diaminoheptanedioate <=> meso-2,6-Diaminoheptanedioate (R02735, EC 5.1.1.7). Catalysed by diaminopimelate epimerase: dapF (CIT37_12055).
9. meso-2,6-Diaminoheptanedioate => L-Lysine. meso-2,6-Diaminoheptanedioate <=> L-Lysine + CO2 (R00451, EC 4.1.1.20). Catalysed by diaminopimelate decarboxylase: lysA (CIT37_16505).

Further reactions
- 2-Oxoadipate <=> L-2-Aminoadipate. L-2-Aminoadipate + 2-Oxoglutarate <=> 2-Oxoadipate + L-Glutamate (R01939, EC 2.6.1.39). Catalysed by 2-aminoadipate transaminase: CIT37_40535.
- meso-2,6-Diaminoheptanedioate => UDP-N-acetylmuramoyl-L-alanyl-gamma-D-glutamyl-meso-2,6-diaminopimelate. ATP + UDP-N-acetylmuramoyl-L-alanyl-D-glutamate + meso-2,6-Diaminoheptanedioate <=> ADP + Orthophosphate + UDP-N-acetylmuramoyl-L-alanyl-gamma-D-glutamyl-meso-2,6-diaminopimelate (R02788, EC 6.3.2.13). Catalysed by UDP-N-acetylmuramoyl-L-alanyl-D-glutamate--2,6-diaminopimelate ligase: CIT37_21580.
- UDP-N-acetylmuramoyl-L-alanyl-gamma-D-glutamyl-meso-2,6-diaminopimelate => UDP-N-acetylmuramoyl-L-alanyl-D-glutamyl-6-carboxy-L-lysyl-D-alanyl-D-alanine. ATP + UDP-N-acetylmuramoyl-L-alanyl-gamma-D-glutamyl-meso-2,6-diaminopimelate + D-Alanyl-D-alanine <=> ADP + Orthophosphate + UDP-N-acetylmuramoyl-L-alanyl-D-glutamyl-6-carboxy-L-lysyl-D-alanyl-D-alanine (R04617, EC 6.3.2.10). Catalysed by UDP-N-acetylmuramoyl-tripeptide--D-alanyl-D-alanine ligase: murF (CIT37_21585).
- L-Homoserine <=> L-Aspartate 4-semialdehyde. L-Homoserine + NAD+ <=> L-Aspartate 4-semialdehyde + NADH + H+ (R01773, EC 1.1.1.3). Catalysed by homoserine dehydrogenase: CIT37_32360.
- L-Homoserine <=> L-Aspartate 4-semialdehyde. L-Homoserine + NADP+ <=> L-Aspartate 4-semialdehyde + NADPH + H+ (R01775, EC 1.1.1.3). Catalysed by homoserine dehydrogenase: CIT37_32360.

Modules complete in this genome
- Lysine biosynthesis, succinyl-DAP pathway, aspartate => lysine (M00016)
